MapMan bin: Photosynthesis > photophosphorylation > ATP synthase complex > membrane CF0 subcomplex > subunit c
Species: Populus trichocarpa
Database: MapMan bin assignment (PLAZA 5.0)
Identifier: 1.1.9.1.4
Parent bin: Photosynthesis > photophosphorylation > ATP synthase complex > membrane CF0 subcomplex

Genes assigned to this bin (2):
- Potri.019G028500
- LOC112323791 (30S ribosomal protein S2, chloroplastic-like)
